EMBL GEMs Geodermatophilus saharensis DSM 45423: Fatty Acid Metabolism
Organism: Geodermatophilus saharensis DSM 45423
4 reactions and 2 genes.
The model file names no subsystems; reactions are grouped by the subsystem or pathway that their identifiers have in BiGG, VMH, KEGG or MetaCyc, so a group may be only a fragment of its pathway.

reaction | equation | compartment | EC | gene rule | PMID
Palmitoyl CoA desaturase  n C160CoA   n C161CoA | H+ + NADPH + O2 + Palmitoyl-CoA (n-C16:0CoA) -> 2 H2O + Hexadecenoyl-CoA (n-C16:1CoA) + NADP+ | cytosol | 1.14.19.1 | WP_089405481.1 | -
Fatty acid synthase  n C140 | Dodecanoate (n-C12:0) + 3 H+ + Malonyl-CoA + 2 NADPH -> CO2 + CoA + H2O + 2 NADP+ + Tetradecanoate (n-C14:0) | cytosol | 2.3.1.85 | WP_089403393.1 | -
PLIPA1E160 | H2O + Phosphatidylethanolamine (dihexadecanoyl, n-C16:0) -> 2-Acyl-sn-glycero-3-phosphoethanolamine (n-C16:0) + H+ + Hexadecanoate (n-C16:0) | cytosol | 3.1.1.32 | - | -
PLIPA1E180 | H2O + Phosphatidylethanolamine (dioctadecanoyl, n-C18:0) -> 2-Acyl-sn-glycero-3-phosphoethanolamine (n-C18:0) + H+ + Octadecanoate (n-C18:0) | cytosol | 3.1.1.32 | - | -

Genes: WP_089405481.1, WP_089403393.1